L-histidine biosynthesis in Duganella aquatilis

Class: Amino-acid biosynthesis. Proteins placed by automatic annotation (unreviewed entries).

Sub-pathway: L-histidine from 5-phospho-alpha-D-ribose 1-diphosphate
Step 1 of 9: ATP phosphoribosyltransferase (EC 2.4.2.17). Genes: hisG (GJ698_09910, A0A844D9W8)
  1-(5-phospho-beta-D-ribosyl)-ATP + diphosphate = 5-phospho-alpha-D-ribose 1-diphosphate + ATP [RHEA:18473]
Step 2 of 9: phosphoribosyl-ATP diphosphatase (EC 3.6.1.31). Genes: hisE (GJ698_09955, A0A844DAL2)
  1-(5-phospho-beta-D-ribosyl)-ATP + H2O = 1-(5-phospho-beta-D-ribosyl)-5'-AMP + diphosphate + H(+) [RHEA:22828]
Step 3 of 9: phosphoribosyl-AMP cyclohydrolase (EC 3.5.4.19); phosphoribosyl-ATP diphosphatase (EC 3.6.1.31). Genes: hisI (GJ698_09950, A0A844CWZ4)
  1-(5-phospho-beta-D-ribosyl)-5'-AMP + H2O = 1-(5-phospho-beta-D-ribosyl)-5-[(5-phospho-beta-D-ribosylamino)methylideneamino]imidazole-4-carboxamide [RHEA:20049]
  1-(5-phospho-beta-D-ribosyl)-ATP + H2O = 1-(5-phospho-beta-D-ribosyl)-5'-AMP + diphosphate + H(+) [RHEA:22828]
Step 4 of 9: 1-(5-phosphoribosyl)-5-[(5-phosphoribosylamino)methylideneamino]imidazole-4-carboxamide isomerase (EC 5.3.1.16). Genes: hisA (GJ698_09940, A0A844D8B6)
  1-(5-phospho-beta-D-ribosyl)-5-[(5-phospho-beta-D-ribosylamino)methylideneamino]imidazole-4-carboxamide = 5-[(5-phospho-1-deoxy-D-ribulos-1-ylimino)methylamino]-1-(5-phospho-beta-D-ribosyl)imidazole-4-carboxamide [RHEA:15469]
Step 5 of 9: imidazole glycerol-phosphate synthase (EC 4.3.2.10). Genes: hisF (GJ698_09945, A0A844CUG6)
  5-[(5-phospho-1-deoxy-D-ribulos-1-ylimino)methylamino]-1-(5-phospho-beta-D-ribosyl)imidazole-4-carboxamide + L-glutamine = D-erythro-1-(imidazol-4-yl)glycerol 3-phosphate + 5-amino-1-(5-phospho-beta-D-ribosyl)imidazole-4-carboxamide + L-glutamate + H(+) [RHEA:24793]
Step 5 of 9: imidazole glycerol-phosphate synthase (EC 4.3.2.10); glutaminase (EC 3.5.1.2). Genes: hisH (GJ698_09935, A0A844D3Q3)
  5-[(5-phospho-1-deoxy-D-ribulos-1-ylimino)methylamino]-1-(5-phospho-beta-D-ribosyl)imidazole-4-carboxamide + L-glutamine = D-erythro-1-(imidazol-4-yl)glycerol 3-phosphate + 5-amino-1-(5-phospho-beta-D-ribosyl)imidazole-4-carboxamide + L-glutamate + H(+) [RHEA:24793]
  L-glutamine + H2O = L-glutamate + NH4(+) [RHEA:15889]
Step 6 of 9: imidazoleglycerol-phosphate dehydratase (EC 4.2.1.19). Genes: hisB (GJ698_09930, A0A844DB41)
  D-erythro-1-(imidazol-4-yl)glycerol 3-phosphate = 3-(imidazol-4-yl)-2-oxopropyl phosphate + H2O [RHEA:11040]
Step 7 of 9: histidinol-phosphate transaminase (EC 2.6.1.9). Genes: hisC (GJ698_09925, A0A844CVL6), hisC (GJ698_24365, A0A844D550), hisC (GJ698_06885, A0A844D970)
  L-histidinol phosphate + 2-oxoglutarate = 3-(imidazol-4-yl)-2-oxopropyl phosphate + L-glutamate [RHEA:23744]
Step 9 of 9: histidinol dehydrogenase (EC 1.1.1.23). Genes: hisD (GJ698_09915, A0A844D0C6)
  L-histidinol + 2 NAD(+) + H2O = L-histidine + 2 NADH + 3 H(+) [RHEA:20641]

Not placed at a step:
Other members. Genes: hisZ (GJ698_16955, A0A844DBM1)
